Organism: Acerihabitans arboris. Proteins placed by automatic annotation (unreviewed entries).

Sub-pathway: (4-hydroxyphenyl)pyruvate from prephenate (NAD(+) route)
Step 1 of 1: prephenate dehydrogenase (EC 1.3.1.12); chorismate mutase (EC 5.4.99.5). Genes: tyrA (GRH90_00040, A0A845SE00)
  prephenate + NAD(+) = 3-(4-hydroxyphenyl)pyruvate + CO2 + NADH [RHEA:13869]
  chorismate = prephenate [RHEA:13897]

Pathway: L-tyrosine biosynthesis (amino-acid biosynthesis) in Acerihabitans arboris.
